# Streptomycin biosynthesis - Pseudoalteromonas distincta
KEGG pathway pdv00521
Organism: Pseudoalteromonas distincta (Prokaryotes > Bacteria > other Gammaproteobacteria > Pseudoalteromonas)
The steps and any description are KEGG's general ones. This genome's genes are matched to them by orthology.
Class: Metabolism > Biosynthesis of other secondary metabolites

Streptomycin is an aminocyclitol-aminoglycoside antibiotic produced by Streptomyces griseus. Streptomycin consists of aminocyclitol (streptidine), 6-deoxyhexose (streptose), and N-methyl-L-glucosamine moieties, which are formed by independent biosynthetic pathways. All of the moieties are derived from D-glucose. The streptidine moiety is synthesized via myo-inositol, which is then oxidized at C-1 and transaminated to give scyllo-inosamine. After phosphorylation, the compound is transamidinated by arginine. The same procedure is repeated at the C-3 position. The streptose moiety is made from D-glucose via a dTDP-glucose pathway. The exact biosynthetic route for the N-methyl-L-glucosamine moiety is unknown, though the biosynthetic gene cluster have been proposed.

Reactions:
D-Glucose 1-phosphate <=> D-Glucose 6-phosphate (R08639, EC 5.4.2.2). Catalysed by phosphoglucomutase: FFU37_07185.
1D-myo-Inositol 3-phosphate => myo-Inositol. 1D-myo-Inositol 3-phosphate + H2O <=> myo-Inositol + Orthophosphate (R01187, EC 3.1.3.25). Catalysed by myo-inositol-1(or 4)-monophosphatase: suhB (FFU37_13680).
D-Glucose => D-Glucose 6-phosphate. ATP + D-Glucose <=> ADP + D-Glucose 6-phosphate (R00299, EC 2.7.1.2). Catalysed by glucokinase: glk (FFU37_05925).
